Organism: Allium sativum
Source: MapMan bin assignment (PLAZA 5.0)

Genes assigned to this bin (1):
- Asa6G04103

MapMan bin: Chromatin organisation > nucleosome remodeling > other chromatin remodeling activities > SMARCAL1-like group > chromatin remodeling factor (SMARCAL1)
Identifier: 12.4.8.4.1
Parent bin: Chromatin organisation > nucleosome remodeling > other chromatin remodeling activities > SMARCAL1-like group
